A KEGG organism pathway
Organism: Cyanistes caeruleus (blue tit) (Eukaryotes > Animals > Birds > Passeriformes)
Derived from the reference map by orthology, which does not show that the pathway is active here.

[Interactions and regulation (reference wiring, genes placed by orthology)]
DNASE2B indirectly inhibits DNA.
DNA activates CGAS and DDX41.
DNA indirectly activates RIGI.
DDX41 activates STING1.
CGAS induces expression of Cyclic GMP-AMP.
Cyclic GMP-AMP activates STING1 by binding.
RIGI activates MAVS.
MAVS indirectly activates NFKB1.
MAVS binds STING1.
NFKB1 induces expression of IL6.
SAMHD1 indirectly inhibits DNA.
ADAR indirectly inhibits DNA.
The complex of ZDHHC1 + STING1 activates TBK1 and IKBKE.
IKBKE binds IRF7.
IRF7 induces expression of 111940613 [IFNA] group (111940613 [IFNA], 111941171 [IFNA], 111941173 [IFNA], 111945250 [IFNA]).
TBK1 binds IRF7.
RIPK1 activates IKBKG/IKBKB by phosphorylation.
IKBKG/IKBKB phosphorylates NFKBIA.
NFKBIA dissociates from NFKB1.
NFKB1 induces expression of 111937615 [CCL4]/111937616 [CCL4].
CASP8 activates CASP3/CASP7.
CASP3/CASP7 activates GSDME.

[Genes]
POLR3A (111930904): DNA-directed RNA polymerase III subunit RPC1 [K03018; EC 2.7.7.6]
POLR3B (111935856): DNA-directed RNA polymerase III subunit RPC2 [K03021; EC 2.7.7.6]
POLR3C (111939488): DNA-directed RNA polymerase III subunit RPC3 [K03023]
POLR3D (111938757): DNA-directed RNA polymerase III subunit RPC4 [K03026]
POLR3E (111936016): DNA-directed RNA polymerase III subunit RPC5 [K14721]
POLR1C (111926957): DNA-directed RNA polymerases I and III subunit RPAC1 [K03027]
111929266: DNA-directed RNA polymerases I and III subunit RPAC2-like [K03020]
POLR3H (111945668): DNA-directed RNA polymerase III subunit RPC8 [K03022]
POLR3GL (111939553): DNA-directed RNA polymerase III subunit RPC7-like [K03024]
POLR3F (111926331): DNA-directed RNA polymerase III subunit RPC6 [K03025]
POLR2E (111940245): DNA-directed RNA polymerases I, II, and III subunit RPABC1 [K03013]
POLR2F (111931240): DNA-directed RNA polymerases I, II, and III subunit RPABC2 [K03014]
POLR2H (111933392): DNA-directed RNA polymerases I, II, and III subunit RPABC3 [K03016]
POLR2K (111924503): DNA-directed RNA polymerases I, II, and III subunit RPABC4 [K03009]
POLR2L (111930738): DNA-directed RNA polymerases I, II, and III subunit RPABC5 [K03007]
RIGI (111941344): probable ATP-dependent RNA helicase DDX58 isoform X1 [K12646; EC 5.6.2.6]
MAVS (111929114): mitochondrial antiviral-signaling protein [K12648]
NFKB1 (111927739): nuclear factor NF-kappa-B p105 subunit isoform X1 [K02580]
IL6 (111924309): interleukin-6 [K05405]
G3BP1 (111935518): ras GTPase-activating protein-binding protein 1 isoform X1 [K17265; EC 5.6.2.5, 5.6.2.3]
CGAS (111925811): cyclic GMP-AMP synthase [K17834; EC 2.7.7.86]
STING1 (111935667): stimulator of interferon genes protein [K12654]
ZDHHC1 (111934515): probable palmitoyltransferase ZDHHC1 isoform X1 [K20027; EC 2.3.1.225]
DDX41 (111935453): probable ATP-dependent RNA helicase DDX41 [K13116; EC 5.6.2.7]
TBK1 (111932465): serine/threonine-protein kinase TBK1 [K05410; EC 2.7.11.10]
IKBKE (111939780): inhibitor of nuclear factor kappa-B kinase subunit epsilon [K07211; EC 2.7.11.10]
IRF7 (111930730): LOW QUALITY PROTEIN: interferon regulatory factor 7 [K09447]
111940613: interferon kappa-like [K05414]
111941171: interferon-like [K05414]
111941173: interferon-like [K05414]
111945250: interferon-like [K05414]
RIPK1 (111923828): receptor-interacting serine/threonine-protein kinase 1 [K02861; EC 2.7.11.1]
IKBKG (111942179): NF-kappa-B essential modulator isoform X1 [K07210]
IKBKB (111938770): inhibitor of nuclear factor kappa-B kinase subunit beta [K07209; EC 2.7.11.10]
NFKBIA (111930016): NF-kappa-B inhibitor alpha [K04734]
111937615: C-C motif chemokine 4 homolog [K12964]
111937616: C-C motif chemokine 4 homolog [K12964]
FADD (111930654): FAS-associated death domain protein [K02373]
CASP8 (111931990): caspase-8-like isoform X1 [K04398; EC 3.4.22.61]
MLKL (111934765): mixed lineage kinase domain-like protein [K08849; EC 2.7.11.1]
CASP3 (111945572): caspase-3 [K02187; EC 3.4.22.56]
CASP7 (111931322): caspase-7 isoform X1 [K04397; EC 3.4.22.60]
GSDME (111924320): gasdermin-E [K22146]
111938925: interleukin-1 receptor antagonist protein-like [K04519]
IL18 (111939282): interleukin-18-like [K05482]
ADAR (111939463): double-stranded RNA-specific adenosine deaminase isoform X1 [K12968; EC 3.5.4.37]
SAMHD1 (111938352): deoxynucleoside triphosphate triphosphohydrolase SAMHD1 [K22544; EC 3.1.5.-]
DNASE2B (111932858): deoxyribonuclease-2-beta isoform X1 [K01158; EC 3.1.22.1]

The pathway described above: Cytosolic DNA-sensing pathway - Cyanistes caeruleus (blue tit)
KEGG pathway ccae04623
Class: Organismal Systems > Immune system
